Isopentenyl diphosphate biosynthesis via DXP pathway in Sphingobium fontiphilum

Class: Isoprenoid biosynthesis. Proteins placed by automatic annotation (unreviewed entries).

Sub-pathway: isopentenyl diphosphate from 1-deoxy-D-xylulose 5-phosphate
Step 1 of 6: 1-deoxy-D-xylulose-5-phosphate reductoisomerase (EC 1.1.1.267). Genes: dxr (GGR44_001199, A0A7W6DJ60)
  2-C-methyl-D-erythritol 4-phosphate + NADP(+) = 1-deoxy-D-xylulose 5-phosphate + NADPH + H(+) [RHEA:13717]
Step 3 of 6: 4-(cytidine 5'-diphospho)-2-C-methyl-D-erythritol kinase (EC 2.7.1.148). Genes: ispE (GGR44_000183, A0A7W6GMK0)
  4-CDP-2-C-methyl-D-erythritol + ATP = 4-CDP-2-C-methyl-D-erythritol 2-phosphate + ADP + H(+) [RHEA:18437]
Step 4 of 6: 2-C-methyl-D-erythritol 2,4-cyclodiphosphate synthase (EC 4.6.1.12); 2-C-methyl-D-erythritol 4-phosphate cytidylyltransferase (EC 2.7.7.60). Genes: ispDF (GGR44_000290, A0A7W6GP44)
  4-CDP-2-C-methyl-D-erythritol 2-phosphate = 2-C-methyl-D-erythritol 2,4-cyclic diphosphate + CMP [RHEA:23864]
  2-C-methyl-D-erythritol 4-phosphate + CTP + H(+) = 4-CDP-2-C-methyl-D-erythritol + diphosphate [RHEA:13429]
Step 5 of 6: (E)-4-hydroxy-3-methylbut-2-enyl-diphosphate synthase (flavodoxin) (EC 1.17.7.3). Genes: ispG (GGR44_002296, A0A7W6DG38)
  (2E)-4-hydroxy-3-methylbut-2-enyl diphosphate + oxidized [flavodoxin] + H2O + 2 H(+) = 2-C-methyl-D-erythritol 2,4-cyclic diphosphate + reduced [flavodoxin] [RHEA:43604]
Step 6 of 6: 4-hydroxy-3-methylbut-2-enyl diphosphate reductase (EC 1.17.7.4). Genes: ispH (GGR44_001329, A0A7W6DF99)
  isopentenyl diphosphate + 2 oxidized [2Fe-2S]-[ferredoxin] + H2O = (2E)-4-hydroxy-3-methylbut-2-enyl diphosphate + 2 reduced [2Fe-2S]-[ferredoxin] + 2 H(+) [RHEA:24488]
  dimethylallyl diphosphate + 2 oxidized [2Fe-2S]-[ferredoxin] + H2O = (2E)-4-hydroxy-3-methylbut-2-enyl diphosphate + 2 reduced [2Fe-2S]-[ferredoxin] + 2 H(+) [RHEA:24825]
